MapMan bin: Solute transport > carrier-mediated transport
Species: Cucumis sativus
Database: MapMan bin assignment (MapMan store resource 536)
Identifier: 24.2
Parent bin: Solute transport
Child terms with annotated genes: Solute transport > carrier-mediated transport > DMT superfamily (121); Solute transport > carrier-mediated transport > OPT family (20); Solute transport > carrier-mediated transport > ZIP family (10); Solute transport > carrier-mediated transport > VIT family (9); Solute transport > carrier-mediated transport > solute transporter (MTCC) (62); Solute transport > carrier-mediated transport > maltose transporter (MEX) (1); Solute transport > carrier-mediated transport > anion channel / anion:proton antiporter (CLC) (6); Solute transport > carrier-mediated transport > nucleoside transporter (ENT) (7); Solute transport > carrier-mediated transport > phosphate transporter (PHT2) (1); Solute transport > carrier-mediated transport > glycerate:glycolate transporter (PLGG1) (1); Solute transport > carrier-mediated transport > potassium/sodium cation transporter (HKT) (3); Solute transport > carrier-mediated transport > MFS superfamily (192); Solute transport > carrier-mediated transport > manganese/calcium cation transporter (BICAT) (4); Solute transport > carrier-mediated transport > fatty acid transporter (FAX) (2); Solute transport > carrier-mediated transport > MPC pyruvate carrier complex (3); Solute transport > carrier-mediated transport > plastidial nitrite transporter (NITR2) (1); Solute transport > carrier-mediated transport > plastidial iron permease (PIC1) (1); Solute transport > carrier-mediated transport > choline transporter (CHER/CTL1) (1); Solute transport > carrier-mediated transport > APC superfamily (109); Solute transport > carrier-mediated transport > MOP superfamily (47); Solute transport > carrier-mediated transport > BART superfamily (22); Solute transport > carrier-mediated transport > TOC superfamily (22); Solute transport > carrier-mediated transport > IT superfamily (12); Solute transport > carrier-mediated transport > CPA superfamily (31); Solute transport > carrier-mediated transport > CDF superfamily (21)

Solute transport > carrier-mediated transport > DMT superfamily (121):
csav3_2g007860, csav3_1g011670, csav3_6g038950, csav3_6g041930, csav3_5g037340, csav3_5g026340, csav3_1g028030, csav3_2g030150, csav3_6g009850, csav3_5g033290, csav3_4g036410, csav3_4g024710, csav3_6g005240, csav3_7g024380, csav3_3g003390, csav3_4g028310, csav3_5g032480, csav3_3g042150, csav3_6g006610, csav3_5g003270, csav3_5g001460, csav3_4g028340, csav3_3g010810, csav3_7g000830, csav3_6g010050,
csav3_5g026360, csav3_3g015490, csav3_6g001610, csav3_3g009330, csav3_1g028000, csav3_4g027990, csav3_1g027990, csav3_5g033310, csav3_6g042180, csav3_2g029170, csav3_1g008560, csav3_1g015750, csav3_5g008800, csav3_2g018320, csav3_2g011180, csav3_3g019310, csav3_3g039950, csav3_2g013970, csav3_5g033300, csav3_6g049170, csav3_3g039980, csav3_5g027270, csav3_6g005030, csav3_2g033440, csav3_3g039960,
csav3_4g037820, csav3_3g046220, csav3_2g029980, csav3_2g007480, csav3_6g041920, csav3_5g029850, csav3_1g037450, csav3_2g003190, csav3_1g032500, csav3_5g037350, csav3_6g003740, csav3_3g042170, csav3_6g041970, csav3_3g002650, csav3_2g002570, csav3_7g026170, csav3_1g004090, csav3_5g006960, csav3_3g046360, csav3_1g044720, csav3_5g026350, csav3_2g011970, csav3_4g025800, csav3_2g007260, csav3_5g003530,
csav3_4g029290, csav3_3g029890, csav3_6g041950, csav3_3g046480, csav3_3g005290, csav3_2g031310, csav3_2g018040, csav3_1g004750, csav3_5g033270, csav3_6g041910, csav3_6g022130, csav3_1g032480, csav3_3g009960, csav3_1g032490, csav3_2g029990, csav3_6g013970, csav3_1g038760, csav3_6g003980, csav3_3g042160, csav3_6g045430, csav3_2g011920, csav3_1g043220, csav3_2g018030, csav3_4g035770, csav3_3g040770,
csav3_2g002810, csav3_4g003680, csav3_2g032000, csav3_2g007470, csav3_5g031760, csav3_1g036080, csav3_5g007970, csav3_1g029400, csav3_2g012900, csav3_3g039970, csav3_6g041960, csav3_5g004250, csav3_3g020050, csav3_5g026330, csav3_2g003100, csav3_6g041980, csav3_5g029570, csav3_3g045560, csav3_7g021620, csav3_6g003700, csav3_4g007740

Solute transport > carrier-mediated transport > OPT family (20):
csav3_3g048190, csav3_3g004140, csav3_5g001750, csav3_1g015650, csav3_3g048200, csav3_1g007530, csav3_3g048180, csav3_4g014690, csav3_3g026880, csav3_7g023910, csav3_2g031350, csav3_5g001690, csav3_1g030110, csav3_6g047230, csav3_2g033690, csav3_2g033710, csav3_2g031360, csav3_5g001700, csav3_3g031450, csav3_3g019630

Solute transport > carrier-mediated transport > ZIP family (10):
- csav3_4g027360
- csav3_2g025560
- csav3_1g046520
- csav3_4g032400
- csav3_7g018310
- csav3_7g023030
- csav3_5g012960
- csav3_6g016060
- csav3_4g024140
- csav3_6g050260

Solute transport > carrier-mediated transport > VIT family (9):
csav3_5g014530, csav3_7g026400, csav3_7g026380, csav3_6g005300, csav3_6g037370, csav3_7g025140, csav3_1g019670, csav3_5g027940, csav3_5g027930

Solute transport > carrier-mediated transport > solute transporter (MTCC) (62):
- csav3_2g005190
- csav3_6g038330
- csav3_2g030380
- csav3_2g017750
- csav3_1g040250
- csav3_4g025940
- csav3_7g028300
- csav3_6g016490
- csav3_3g025070
- csav3_5g002800
- csav3_ung064500
- csav3_7g033250
- csav3_3g033820
- csav3_2g029660
- csav3_5g028840
- csav3_3g027690
- csav3_1g000180
- csav3_5g024870
- csav3_4g025520
- csav3_6g017260
- csav3_3g001750
- csav3_2g025480
- csav3_2g026570
- csav3_2g031970
- csav3_1g002900
- csav3_2g030390
- csav3_1g006240
- csav3_7g033640
- csav3_5g000700
- csav3_3g033570
- csav3_6g029660
- csav3_7g005880
- csav3_5g035730
- csav3_3g049220
- csav3_3g046500
- csav3_2g025530
- csav3_6g045100
- csav3_5g008930
- csav3_7g034600
- csav3_6g015900
- csav3_6g030840
- csav3_6g005000
- csav3_7g001980
- csav3_1g041700
- csav3_1g012450
- csav3_4g017510
- csav3_6g039110
- csav3_4g026510
- csav3_3g049210
- csav3_5g036460
- csav3_3g015440
- csav3_4g035910
- csav3_4g026250
- csav3_5g038630
- csav3_5g032940
- csav3_6g045410
- csav3_3g008410
- csav3_2g026560
- csav3_6g046730
- csav3_7g029630
- csav3_3g008470
- csav3_5g008450

Solute transport > carrier-mediated transport > maltose transporter (MEX) (1):
- csav3_2g035860

Solute transport > carrier-mediated transport > anion channel / anion:proton antiporter (CLC) (6):
csav3_6g038240 csav3_3g006610 csav3_2g003210 csav3_3g003830 csav3_6g009920 csav3_2g034160

Solute transport > carrier-mediated transport > nucleoside transporter (ENT) (7):
csav3_6g049590, csav3_6g049600, csav3_1g018370, csav3_1g030310, csav3_2g004100, csav3_2g012220, csav3_5g031620

Solute transport > carrier-mediated transport > phosphate transporter (PHT2) (1):
- csav3_5g031110

Solute transport > carrier-mediated transport > glycerate:glycolate transporter (PLGG1) (1):
- csav3_3g030430

Solute transport > carrier-mediated transport > potassium/sodium cation transporter (HKT) (3):
csav3_1g032160, csav3_1g032170, csav3_1g032180

Solute transport > carrier-mediated transport > MFS superfamily (192):
csav3_1g002020, csav3_1g002030, csav3_1g002040, csav3_1g002050, csav3_1g002110, csav3_1g002120, csav3_1g002140, csav3_1g004690, csav3_1g007960, csav3_1g007970, csav3_1g011740, csav3_1g013160, csav3_1g013170, csav3_1g013230, csav3_1g013240, csav3_1g013250, csav3_1g013300, csav3_1g013320, csav3_1g013330, csav3_1g013360, csav3_1g013370, csav3_1g016940, csav3_1g024230, csav3_1g024440, csav3_1g025550,
csav3_1g028430, csav3_1g028560, csav3_1g030010, csav3_1g033540, csav3_1g033560, csav3_1g033600, csav3_1g034530, csav3_1g035940, csav3_1g036070, csav3_1g036710, csav3_1g039260, csav3_1g042330, csav3_1g045740, csav3_2g002050, csav3_2g002800, csav3_2g003310, csav3_2g007160, csav3_2g007400, csav3_2g010410, csav3_2g010690, csav3_2g010710, csav3_2g010720, csav3_2g012580, csav3_2g012790, csav3_2g014540,
csav3_2g015910, csav3_2g017580, csav3_2g021090, csav3_2g024430, csav3_2g024450, csav3_2g024460, csav3_2g028250, csav3_2g028740, csav3_2g030550, csav3_2g030930, csav3_2g030950, csav3_2g030960, csav3_2g032520, csav3_2g032540, csav3_2g034070, csav3_2g034610, csav3_2g035940, csav3_3g001980, csav3_3g002970, csav3_3g005710, csav3_3g005730, csav3_3g006650, csav3_3g008860, csav3_3g010210, csav3_3g011560,
csav3_3g011820, csav3_3g011830, csav3_3g011840, csav3_3g011850, csav3_3g012130, csav3_3g012150, csav3_3g013160, csav3_3g013440, csav3_3g013450, csav3_3g013460, csav3_3g013470, csav3_3g014030, csav3_3g018060, csav3_3g020210, csav3_3g021860, csav3_3g021870, csav3_3g022350, csav3_3g022700, csav3_3g022710, csav3_3g026660, csav3_3g028210, csav3_3g034140, csav3_3g034160, csav3_3g034470, csav3_3g036090,
csav3_3g036120, csav3_3g039930, csav3_3g042000, csav3_3g043460, csav3_3g045190, csav3_3g048730, csav3_3g049430, csav3_4g001830, csav3_4g002150, csav3_4g002850, csav3_4g004100, csav3_4g004110, csav3_4g006990, csav3_4g009000, csav3_4g009010, csav3_4g009300, csav3_4g009320, csav3_4g014620, csav3_4g025480, csav3_4g025540, csav3_4g026660, csav3_4g030460, csav3_4g037610, csav3_5g000350, csav3_5g003230,
csav3_5g003300, csav3_5g004050, csav3_5g004770, csav3_5g004800, csav3_5g004810, csav3_5g005700, csav3_5g006030, csav3_5g006040, csav3_5g010820, csav3_5g017330, csav3_5g017340, csav3_5g025170, csav3_5g029650, csav3_5g031350, csav3_5g032220, csav3_5g032350, csav3_5g035920, csav3_5g035930, csav3_5g035950, csav3_5g035960, csav3_5g035970, csav3_5g035980, csav3_5g035990, csav3_5g036750, csav3_5g039430,
csav3_5g040490, csav3_5g040500, csav3_5g040510, csav3_6g003430, csav3_6g003610, csav3_6g004160, csav3_6g005610, csav3_6g005890, csav3_6g006280, csav3_6g006420, csav3_6g010070, csav3_6g013040, csav3_6g015250, csav3_6g016410, csav3_6g031370, csav3_6g036160, csav3_6g036960, csav3_6g038210, csav3_6g039800, csav3_6g040060, csav3_6g043870, csav3_6g045500, csav3_6g046120, csav3_6g047910, csav3_6g048430,
csav3_6g049700, csav3_6g049720, csav3_6g049940, csav3_6g051180, csav3_6g052220, csav3_7g000910, csav3_7g001240, csav3_7g007270, csav3_7g022430, csav3_7g023320, csav3_7g023340, csav3_7g023350, csav3_7g023360, csav3_7g023370, csav3_7g023390, csav3_7g023400, csav3_7g033440

Solute transport > carrier-mediated transport > manganese/calcium cation transporter (BICAT) (4):
- csav3_2g009660
- csav3_3g011360
- csav3_5g002250
- csav3_6g003330

Solute transport > carrier-mediated transport > fatty acid transporter (FAX) (2):
csav3_3g023050, csav3_1g041480

Solute transport > carrier-mediated transport > MPC pyruvate carrier complex (3):
csav3_6g042760, csav3_1g000720, csav3_1g018420

Solute transport > carrier-mediated transport > plastidial nitrite transporter (NITR2) (1):
csav3_1g007940

Solute transport > carrier-mediated transport > plastidial iron permease (PIC1) (1):
csav3_7g008120

Solute transport > carrier-mediated transport > choline transporter (CHER/CTL1) (1):
csav3_4g033780

Solute transport > carrier-mediated transport > APC superfamily (109):
csav3_7g001470 csav3_1g010210 csav3_4g033990 csav3_6g004330 csav3_5g031810 csav3_6g034190 csav3_4g031540 csav3_5g013270 csav3_5g036080 csav3_5g002130 csav3_1g030670 csav3_3g001000 csav3_3g030290 csav3_7g028990 csav3_5g023640 csav3_1g008550 csav3_1g041910 csav3_3g040210 csav3_6g015260 csav3_3g026630 csav3_5g034670 csav3_4g030920 csav3_6g010130 csav3_3g048350 csav3_4g028060
csav3_3g042200 csav3_5g030520 csav3_5g031690 csav3_4g000620 csav3_4g035120 csav3_3g049800 csav3_6g002230 csav3_1g043680 csav3_3g031650 csav3_5g035680 csav3_3g027290 csav3_5g010710 csav3_4g011960 csav3_5g034060 csav3_3g034000 csav3_4g026200 csav3_6g008570 csav3_3g036500 csav3_1g030710 csav3_2g015870 csav3_4g007780 csav3_7g006330 csav3_1g000780 csav3_1g033230 csav3_7g000890
csav3_5g012350 csav3_3g040190 csav3_1g012100 csav3_5g010840 csav3_6g001170 csav3_ung188490 csav3_3g041450 csav3_3g012960 csav3_2g035360 csav3_7g032130 csav3_3g032470 csav3_4g009430 csav3_4g028730 csav3_1g010220 csav3_1g010080 csav3_3g019990 csav3_1g037390 csav3_5g037270 csav3_4g033940 csav3_2g009750 csav3_5g035700 csav3_6g036610 csav3_ung115940 csav3_4g004820 csav3_6g036380
csav3_5g008740 csav3_4g006450 csav3_1g037400 csav3_6g001710 csav3_3g032820 csav3_5g023170 csav3_5g010690 csav3_7g033120 csav3_7g027830 csav3_5g032720 csav3_7g007920 csav3_5g035690 csav3_5g023720 csav3_1g001720 csav3_5g026240 csav3_3g006910 csav3_7g029000 csav3_5g015530 csav3_7g001900 csav3_4g002080 csav3_4g035330 csav3_5g009010 csav3_1g014520 csav3_2g031590 csav3_1g036370
csav3_6g034130 csav3_2g033110 csav3_4g011950 csav3_2g031820 csav3_4g000150 csav3_4g013440 csav3_7g029020 csav3_7g032820 csav3_5g039510

Solute transport > carrier-mediated transport > MOP superfamily (47):
csav3_7g003640 csav3_1g039850 csav3_5g001150 csav3_5g040020 csav3_7g003620 csav3_6g023870 csav3_7g031060 csav3_1g001050 csav3_5g031190 csav3_4g024250 csav3_1g011510 csav3_4g026780 csav3_3g032150 csav3_1g001040 csav3_7g003630 csav3_5g034780 csav3_7g001750 csav3_5g034800 csav3_6g045180 csav3_1g004170 csav3_3g016800 csav3_2g015190 csav3_1g001030 csav3_2g015200 csav3_2g029970
csav3_2g008060 csav3_3g019490 csav3_4g026920 csav3_5g003620 csav3_6g000680 csav3_4g004040 csav3_1g004190 csav3_7g003650 csav3_4g009120 csav3_1g004180 csav3_7g003610 csav3_3g033180 csav3_5g034790 csav3_4g033600 csav3_5g003220 csav3_7g024260 csav3_3g019480 csav3_2g030540 csav3_1g007750 csav3_2g008050 csav3_6g045170 csav3_2g001830

Solute transport > carrier-mediated transport > BART superfamily (22):
- csav3_1g004350
- csav3_1g007160
- csav3_1g030990
- csav3_1g032010
- csav3_2g009610
- csav3_2g009700
- csav3_2g034960
- csav3_3g000160
- csav3_3g000170
- csav3_3g000190
- csav3_3g003330
- csav3_3g006360
- csav3_3g006370
- csav3_3g041710
- csav3_4g027450
- csav3_4g029470
- csav3_4g032780
- csav3_4g037660
- csav3_5g013380
- csav3_5g028500
- csav3_5g028620
- csav3_7g026860

Solute transport > carrier-mediated transport > TOC superfamily (22):
csav3_3g014800 csav3_2g010210 csav3_1g038700 csav3_3g047440 csav3_2g010240 csav3_1g008400 csav3_3g042330 csav3_2g006660 csav3_4g006850 csav3_1g009850 csav3_4g032810 csav3_7g001050 csav3_2g016130 csav3_6g040290 csav3_5g000680 csav3_3g042320 csav3_1g000310 csav3_1g011260 csav3_1g000300 csav3_5g001950 csav3_6g007930 csav3_6g031030

Solute transport > carrier-mediated transport > IT superfamily (12):
csav3_5g038220, csav3_4g024240, csav3_5g033820, csav3_5g025280, csav3_5g033010, csav3_3g017280, csav3_3g011910, csav3_1g017190, csav3_5g038200, csav3_4g009550, csav3_5g032990, csav3_3g018250

Solute transport > carrier-mediated transport > CPA superfamily (31):
- csav3_1g004730
- csav3_1g015620
- csav3_1g036520
- csav3_1g039520
- csav3_1g040300
- csav3_2g018310
- csav3_2g025600
- csav3_3g009090
- csav3_3g016430
- csav3_3g021900
- csav3_3g021910
- csav3_3g026800
- csav3_3g026850
- csav3_3g026860
- csav3_3g041200
- csav3_3g049640
- csav3_4g006260
- csav3_4g006270
- csav3_4g006280
- csav3_4g006290
- csav3_4g024790
- csav3_4g030420
- csav3_5g010660
- csav3_5g017250
- csav3_5g024530
- csav3_5g024690
- csav3_6g005700
- csav3_7g007280
- csav3_7g018780
- csav3_7g028690
- csav3_7g030930

Solute transport > carrier-mediated transport > CDF superfamily (21):
- csav3_1g034600
- csav3_1g035690
- csav3_1g036160
- csav3_1g039070
- csav3_1g041140
- csav3_1g042260
- csav3_3g003980
- csav3_3g031170
- csav3_3g033810
- csav3_3g038750
- csav3_3g040600
- csav3_3g041990
- csav3_4g000840
- csav3_4g026260
- csav3_4g033290
- csav3_5g006700
- csav3_6g006770
- csav3_6g009790
- csav3_6g013480
- csav3_7g028940
- csav3_7g033760
